Gut microbiome atlas model msp_1281: Riboflavin metabolism
Organism: unclassified Elusimicrobia (metagenomic species pangenome msp_1281)
3 reactions.
The model file names no subsystems; reactions are grouped by the subsystem or pathway that their identifiers have in BiGG, VMH, KEGG or MetaCyc, so a group may be only a fragment of its pathway.

reaction | equation | compartment | EC | gene rule | PMID
ATP:FMN adenylyltransferase | ATP + FMN → PPi + FAD | cytosol | 2.7.7.2 | - | -
Riboflavin-5-phosphate phosphohydrolase (acid optimum) | H2O + FMN → Phosphate + H+ + Riboflavin | cytosol | 3.1.3.2 | - | -
ATP:riboflavin 5'-phosphotransferase | ATP + Riboflavin → ADP + FMN | cytosol | 2.7.1.26 | - | -